Organism: Hordeum vulgare
Source: MapMan bin assignment (PLAZA 5.0)

Ribose-phosphate diphosphokinase (2):
Horvu_MOREX_3H01G409600, Horvu_MOREX_6H01G430200

ATP phosphoribosyl transferase (1):
Horvu_MOREX_4H01G479000

Bifunctional phosphoribosyl-ATP diphosphatase and phosphoribosyl-AMP cyclohydrolase (1):
Horvu_MOREX_3H01G253300

Phosphoribosyl-formimino-AICAR-phosphate isomerase (1):
Horvu_MOREX_1H01G390900

Imidazoleglycerol-phosphate synthase (1):
Horvu_MOREX_4H01G345900

Imidazoleglycerol-phosphate dehydratase (2):
Horvu_MOREX_2H01G109200, Horvu_MOREX_2H01G640800

Histidinol-phosphate aminotransferase (1):
Horvu_MOREX_6H01G420600

Histidinol-phosphate phosphatase (1):
Horvu_MOREX_3H01G239600

Histidinol dehydrogenase (1):
Horvu_MOREX_2H01G432700

MapMan bin: Amino acid metabolism > biosynthesis > glutamate family > histidine
Identifier: 4.1.1.2
Parent bin: Amino acid metabolism > biosynthesis > glutamate family
Child terms with annotated genes: Amino acid metabolism > biosynthesis > glutamate family > histidine > ribose-phosphate diphosphokinase (2); Amino acid metabolism > biosynthesis > glutamate family > histidine > ATP phosphoribosyl transferase (1); Amino acid metabolism > biosynthesis > glutamate family > histidine > bifunctional phosphoribosyl-ATP diphosphatase and phosphoribosyl-AMP cyclohydrolase (1); Amino acid metabolism > biosynthesis > glutamate family > histidine > phosphoribosyl-formimino-AICAR-phosphate isomerase (1); Amino acid metabolism > biosynthesis > glutamate family > histidine > imidazoleglycerol-phosphate synthase (1); Amino acid metabolism > biosynthesis > glutamate family > histidine > imidazoleglycerol-phosphate dehydratase (2); Amino acid metabolism > biosynthesis > glutamate family > histidine > histidinol-phosphate aminotransferase (1); Amino acid metabolism > biosynthesis > glutamate family > histidine > histidinol-phosphate phosphatase (1); Amino acid metabolism > biosynthesis > glutamate family > histidine > histidinol dehydrogenase (1)
